brassinosteroid biosynthesis III

Organism: Zea mays P39
Source: MaizeGDB_E2P2_P39 E2P2 pathway table (computationally predicted pathway/genome database)

Identifier: PWY-2602
Synonyms: campesterol degradation; campest-4-en-3-one biosynthesis
Pathway class: Brassinosteroid Biosynthesis
Linked pathways: (5α)-campestan-3-one -> brassinosteroid biosynthesis I
Evidence in the reference record: experimental
References: PMID 10398719, 15286289, 10550629, 2243100, 13276386

Summary (from the reference record of this pathway):
The conversion of campesterol to campest-4-en-3-one is thought to be a two-step process in Arabidopsis occuring via the formation of campest-4-en-3β-ol [PMID 10398719]. Enzymes that catalyze the conversion from 3β-hydroxy-Δ5-6-steroid to 3-oxo-Δ4-5 isomerase have been reported in bacteria and mammals. In bacteria the conversion requires two separate enzymes [PMID 13276386] whereas in mammals both enzymatic activities seems to reside in one single protein [PMID 2243100]. Although the two-step conversion is generally thought to occur through a primary oxidation step followed by the rearrangement of the double bond, the opposite succession of event has not been dismissed.

Reaction steps:
1. campesterol => campest-4-en-3β-ol (EC 5.3.3.1; RXN-709)
   no enzyme is linked to this step in the database
2. campest-4-en-3β-ol + NAD+ => campest-4-en-3-one + NADH + H+ (EC 1.1.1.357; RXN-710)
   no enzyme is linked to this step in the database
3. campesterol + NAD+ => campest-5-en-3-one + NADH (EC 1.1.1.145; RXN-4262)
   enzyme: 3beta-hydroxy-Delta(5)-steroid dehydrogenase, encoded by Zm00040ab067020, Zm00040ab123460, Zm00040ab123490
4. campest-5-en-3-one => campest-4-en-3-one (EC 5.3.3.1; RXN-4263)
   no enzyme is linked to this step in the database
5. campesterol + NAD(P)+ => campest-4-en-3-one + NAD(P)H (EC 1.1.1.51; RXN-4264)
   enzyme: 3(or 17)beta-hydroxysteroid dehydrogenase, encoded by Zm00040ab067020, Zm00040ab123460, Zm00040ab123490
6. H+ + campest-4-en-3-one + NADPH => (5α)-campestan-3-one + NADP+ (EC 1.3.1; RXN-711)
   no enzyme is linked to this step in the database
   follows step 2, 4

Genes (3): Zm00040ab067020, Zm00040ab123460, Zm00040ab123490
